Organism: Zymoseptoria tritici IPO323. Proteins placed by automatic annotation (unreviewed entries).

Sub-pathway: CTP from cytidine
Step 1 of 3: uridine/cytidine kinase (EC 2.7.1.48). Genes: MYCGRDRAFT_75274 (F9XJU3)
  cytidine + ATP = CMP + ADP + H(+) [RHEA:24674]
  uridine + ATP = UMP + ADP + H(+) [RHEA:16825]

Pathway: CTP biosynthesis via salvage pathway (pyrimidine metabolism) in Zymoseptoria tritici IPO323.
